Pathway: Glyoxylate and dicarboxylate metabolism - Phocaeicola salanitronis
KEGG pathway bsa00630
Organism: Phocaeicola salanitronis (Prokaryotes > Bacteria > Bacteroidota > Phocaeicola)
Projected from a reference pathway through KEGG orthologs, so not all of it need apply to this organism.
Class: Metabolism > Carbohydrate metabolism

[Glyoxylate cycle (module M00012, partly present)]
1. Acetyl-CoA + Oxaloacetate <=> Citrate. Citrate + CoA <=> Acetyl-CoA + H2O + Oxaloacetate (R00351, EC 2.3.3.5). Catalysed by 2-methylcitrate synthase: Bacsa_0107.
2. Citrate <=> cis-Aconitate. Citrate <=> cis-Aconitate + H2O (R01325, EC 4.2.1.3). Catalysed by aconitate hydratase A / 2-methylisocitrate dehydratase: Bacsa_0109.
3. cis-Aconitate <=> Isocitrate. Isocitrate <=> cis-Aconitate + H2O (R01900, EC 4.2.1.3). Catalysed by aconitate hydratase A / 2-methylisocitrate dehydratase: Bacsa_0109.
4. Isocitrate => Glyoxylate. Reaction R00479. No gene is listed for this step.
5. Acetyl-CoA + Glyoxylate => (S)-Malate. Reaction R00472 or R00473 then R10612. No gene is listed for this step.
6. (S)-Malate <=> Oxaloacetate. (S)-Malate + NAD+ <=> Oxaloacetate + NADH + H+ (R00342, EC 1.1.1.37). Catalysed by malate dehydrogenase: Bacsa_2823.

[Propanoyl-CoA metabolism, propanoyl-CoA => succinyl-CoA (module M00741, partly present)]
1. Propanoyl-CoA => (S)-Methylmalonyl-CoA. ATP + Propanoyl-CoA + HCO3- <=> ADP + Orthophosphate + (S)-Methylmalonyl-CoA (R01859, EC 6.4.1.3). Catalysed by propionyl-CoA carboxylase beta subunit: Bacsa_0809.
2. (S)-Methylmalonyl-CoA => (R)-Methylmalonyl-CoA. (R)-Methylmalonyl-CoA <=> (S)-Methylmalonyl-CoA (R02765, EC 5.1.99.1). Catalysed by methylmalonyl-CoA/ethylmalonyl-CoA epimerase: Bacsa_2931.
3. (R)-Methylmalonyl-CoA <=> Succinyl-CoA (R00833, EC 5.4.99.2). Catalysed by methylmalonyl-CoA mutase: Bacsa_0551, Bacsa_0553.

[Further reactions]
(2S)-Ethylmalonyl-CoA <=> (2R)-Ethylmalonyl-CoA (R09979, EC 5.1.99.1). Catalysed by methylmalonyl-CoA/ethylmalonyl-CoA epimerase: Bacsa_2931.
2-Phosphoglycolate => Glycolate. 2-Phosphoglycolate + H2O <=> Glycolate + Orthophosphate (R01334, EC 3.1.3.18). Catalysed by phosphoglycolate phosphatase: Bacsa_0844, Bacsa_1240, Bacsa_3295.
Glycine => L-Serine. 5,10-Methylenetetrahydrofolate + Glycine + H2O <=> Tetrahydrofolate + L-Serine (R00945, EC 2.1.2.1). Catalysed by glycine hydroxymethyltransferase: Bacsa_0670.
Hydroxypyruvate => D-Glycerate. D-Glycerate + NAD+ <=> Hydroxypyruvate + NADH + H+ (R01388, EC 1.1.1.29). Catalysed by glycerate dehydrogenase: Bacsa_1522.
Glycine => Ammonia. Glycine + Tetrahydrofolate + NAD+ <=> 5,10-Methylenetetrahydrofolate + Ammonia + CO2 + NADH + H+ (R01221, EC 1.4.1.27). Catalysed by glycine cleavage system P protein (glycine dehydrogenase): Bacsa_0657; dihydrolipoyl dehydrogenase: Bacsa_2427; glycine cleavage system T protein (aminomethyltransferase): Bacsa_3405; glycine cleavage system H protein: Bacsa_1983.
Glycolate <=> Glyoxylate. Glycolate + NAD+ <=> Glyoxylate + NADH + H+ (R00717, EC 1.1.1.29). Catalysed by glycerate dehydrogenase: Bacsa_1522.
L-Glutamate => L-Glutamine. ATP + L-Glutamate + Ammonia <=> ADP + Orthophosphate + L-Glutamine (R00253, EC 6.3.1.2). Catalysed by glutamine synthetase: Bacsa_0686, Bacsa_1331.
D-Glycerate => 2-Phospho-D-glycerate. D-Glycerate + ATP <=> 2-Phospho-D-glycerate + ADP (R08572, EC 2.7.1.165). Catalysed by glycerate 2-kinase: Bacsa_1428.
Acetate => Acetyl-CoA. ATP + Acetate + CoA <=> AMP + Diphosphate + Acetyl-CoA (R00235, EC 6.2.1.1). Catalysed by acetyl-CoA synthetase: Bacsa_1885.
4-Hydroxy-2-oxoglutarate <=> Pyruvate + Glyoxylate (R00470, EC 4.1.3.42). Catalysed by 2-dehydro-3-deoxyphosphogluconate aldolase / (4S)-4-hydroxy-2-oxoglutarate aldolase: Bacsa_3563.
Ethylene glycol <=> Glycolaldehyde. Ethylene glycol + NAD+ <=> Glycolaldehyde + NADH + H+ (R01781, EC 1.1.1.77). Catalysed by lactaldehyde reductase: Bacsa_2637.

[Compounds on the reference map, across all species]
Oxygen; CO2; Ammonia; Pyruvate; Acetyl-CoA; L-Glutamate; 2-Oxoglutarate; Hydrogen peroxide; Acetate; Oxaloacetate; Glycine; Succinate; Glyoxylate; L-Aspartate; Formate; L-Glutamine; L-Serine; Succinyl-CoA; Propanoyl-CoA; Glycerone phosphate; Butanoyl-CoA; (S)-Malate; Citrate; Glycolate; Hydroxypyruvate; 3-Phospho-D-glycerate; Oxalate; D-Glycerate; Glycolaldehyde; Isocitrate; Oxalyl-CoA; Acetoacetyl-CoA; cis-Aconitate; meso-Tartaric acid; 2-Phospho-D-glycerate; (S)-Methylmalonyl-CoA; Formyl-CoA; Crotonoyl-CoA; Pentanoyl-CoA; (R,R)-Tartaric acid; Dihydroxyfumarate; 2-Phosphoglycolate; 4-Hydroxy-2-oxoglutarate; 2-Hydroxy-3-oxopropanoate; D-Ribulose 1,5-bisphosphate; (R)-Methylmalonyl-CoA; Ethylene glycol; Mesaconate; 3-Ethylmalate; 3-Oxalomalate; 3-Propylmalate; Formyl phosphate; 2-Hydroxy-3-oxoadipate; 2-Hydroxy-3-oxosuccinate; trans-2,3-Epoxysuccinate; (R)-3-Hydroxybutanoyl-CoA; L-threo-3-Methylaspartate; L-Malyl-CoA; Iminoaspartate; L-erythro-3-Methylmalyl-CoA; 2-Methylfumaryl-CoA; N-Formylderivatives; (2S)-Ethylmalonyl-CoA; (2S)-Methylsuccinyl-CoA; D-erythro-3-Hydroxyaspartate; (2R)-Ethylmalonyl-CoA; D-Ribulose 1-phosphate

[Modules complete in this genome]
Glycine cleavage system (M00621)

[Related pathways]
Glycolysis / Gluconeogenesis; Citrate cycle (TCA cycle); Pentose phosphate pathway; Ascorbate and aldarate metabolism; Purine metabolism; Alanine, aspartate and glutamate metabolism; Glycine, serine and threonine metabolism; Cysteine and methionine metabolism; Pyruvate metabolism; Carbon fixation by Calvin cycle; Vitamin B6 metabolism; Nitrogen metabolism
